Organism: Eragrostis curvula
Source: MapMan bin assignment (PLAZA 5.0)

Genes assigned to this bin (1):
- EJB05_40018

MapMan bin: RNA biosynthesis > RNA polymerase II-dependent transcription > transcription co-activation > MEDIATOR complex > middle module > component MED7
Identifier: 15.3.4.4.2.2
Parent bin: RNA biosynthesis > RNA polymerase II-dependent transcription > transcription co-activation > MEDIATOR complex > middle module
